A KEGG organism pathway
Organism: Pseudodesulfovibrio aespoeensis (Prokaryotes > Bacteria > Thermodesulfobacteriota > Pseudodesulfovibrio)
Genes are placed on KEGG's reference pathway by orthology. The organism may not use every step.

[Reactions]
* O-Phospho-4-hydroxy-L-threonine => 2-Amino-3-oxo-4-phosphonooxybutyrate. O-Phospho-4-hydroxy-L-threonine + NAD+ <=> 2-Amino-3-oxo-4-phosphonooxybutyrate + NADH + H+ (R05681, EC 1.1.1.262). Catalysed by 4-hydroxythreonine-4-phosphate dehydrogenase: Daes_2284.
* 2-Amino-3-oxo-4-phosphonooxybutyrate => 3-Amino-2-oxopropyl phosphate. 2-Amino-3-oxo-4-phosphonooxybutyrate <=> 3-Amino-2-oxopropyl phosphate + CO2 (R07406, EC 1.1.1.262). Catalysed by 4-hydroxythreonine-4-phosphate dehydrogenase: Daes_2284.
* 3-Amino-2-oxopropyl phosphate => Pyridoxine phosphate. 3-Amino-2-oxopropyl phosphate + 1-Deoxy-D-xylulose 5-phosphate <=> Pyridoxine phosphate + Orthophosphate + 2 H2O (R05838, EC 2.6.99.2). Catalysed by pyridoxine 5-phosphate synthase: Daes_1738.
* O-Phospho-4-hydroxy-L-threonine => 4-Hydroxy-L-threonine. O-Phospho-4-hydroxy-L-threonine + H2O <=> 4-Hydroxy-L-threonine + Orthophosphate (R05086, EC 4.2.3.1). Catalysed by threonine synthase: Daes_1223.

Name of this pathway: Vitamin B6 metabolism - Pseudodesulfovibrio aespoeensis
KEGG pathway das00750
Class: Metabolism > Metabolism of cofactors and vitamins
